Galactose metabolism in Desulfotalea psychrophila LSv54

Class: Carbohydrate metabolism. Proteins placed by automatic annotation (unreviewed entries).

Member: UDP-glucose 4-epimerase (EC 5.1.3.2). Genes: DPPB64 (Q6AIB9), DP1007 (Q6API8), DP0026 (Q6ASA8)
  UDP-alpha-D-glucose = UDP-alpha-D-galactose [RHEA:22168]
